Ribosome - Pantoea eucrina
KEGG pathway per03010
Organism: Pantoea eucrina (Prokaryotes > Bacteria > Enterobacteria > Pantoea)
Genes are placed on KEGG's reference pathway by orthology. The organism may not use every step.
Class: Genetic Information Processing > Translation

Genes
- LAC65_00680: 16S ribosomal RNA [K01977]
- LAC65_00845: 16S ribosomal RNA [K01977]
- LAC65_03045: 16S ribosomal RNA [K01977]
- LAC65_12320: 16S ribosomal RNA [K01977]
- LAC65_14395: 16S ribosomal RNA [K01977]
- LAC65_15330: 16S ribosomal RNA [K01977]
- LAC65_15885: 16S ribosomal RNA [K01977]
- LAC65_00690: 23S ribosomal RNA [K01980]
- LAC65_00860: 23S ribosomal RNA [K01980]
- LAC65_03060: 23S ribosomal RNA [K01980]
- LAC65_12310: 23S ribosomal RNA [K01980]
- LAC65_14385: 23S ribosomal RNA [K01980]
- LAC65_15315: 23S ribosomal RNA [K01980]
- LAC65_15875: 23S ribosomal RNA [K01980]
- rrf (LAC65_00695): 5S ribosomal RNA [K01985]
- rrf (LAC65_00865): 5S ribosomal RNA [K01985]
- rrf (LAC65_03065): 5S ribosomal RNA [K01985]
- rrf (LAC65_12305): 5S ribosomal RNA [K01985]
- rrf (LAC65_14370): 5S ribosomal RNA [K01985]
- rrf (LAC65_14380): 5S ribosomal RNA [K01985]
- rrf (LAC65_15310): 5S ribosomal RNA [K01985]
- rrf (LAC65_15870): 5S ribosomal RNA [K01985]
- rpsA (LAC65_05465): 30S ribosomal protein S1 [K02945]
- rpsB (LAC65_02890): 30S ribosomal protein S2 [K02967]
- rpsC (LAC65_14575): 30S ribosomal protein S3 [K02982]
- rpsD (LAC65_14485): 30S ribosomal protein S4 [K02986]
- rpsE (LAC65_14520): 30S ribosomal protein S5 [K02988]
- rpsF (LAC65_14075): 30S ribosomal protein S6 [K02990]
- rpsG (LAC65_14635): 30S ribosomal protein S7 [K02992]
- rpsH (LAC65_14535): 30S ribosomal protein S8 [K02994]
- rpsI (LAC65_01535): 30S ribosomal protein S9 [K02996]
- rpsJ (LAC65_14610): 30S ribosomal protein S10 [K02946]
- rpsK (LAC65_14490): 30S ribosomal protein S11 [K02948]
- rpsL (LAC65_14640): 30S ribosomal protein S12 [K02950]
- rpsM (LAC65_14495): 30S ribosomal protein S13 [K02952]
- rpsN (LAC65_14540): 30S ribosomal protein S14 [K02954]
- rpsO (LAC65_01770): 30S ribosomal protein S15 [K02956]
- rpsP (LAC65_12385): 30S ribosomal protein S16 [K02959]
- rpsQ (LAC65_14560): 30S ribosomal protein S17 [K02961]
- rpsR (LAC65_14065): 30S ribosomal protein S18 [K02963]
- rpsS (LAC65_14585): 30S ribosomal protein S19 [K02965]
- rpsT (LAC65_02365): 30S ribosomal protein S20 [K02968]
- rpsU (LAC65_13620): 30S ribosomal protein S21 [K02970]
- rplA (LAC65_00755): 50S ribosomal protein L1 [K02863]
- rplB (LAC65_14590): 50S ribosomal protein L2 [K02886]
- rplC (LAC65_14605): 50S ribosomal protein L3 [K02906]
- rplD (LAC65_14600): 50S ribosomal protein L4 [K02926]
- rplE (LAC65_14545): 50S ribosomal protein L5 [K02931]
- rplF (LAC65_14530): 50S ribosomal protein L6 [K02933]
- rplI (LAC65_14060): 50S ribosomal protein L9 [K02939]
- rplJ (LAC65_00760): 50S ribosomal protein L10 [K02864]
- rplK (LAC65_00750): 50S ribosomal protein L11 [K02867]
- rplL (LAC65_00765): 50S ribosomal protein L7/L12 [K02935]
- rplM (LAC65_01530): 50S ribosomal protein L13 [K02871]
- rplN (LAC65_14555): 50S ribosomal protein L14 [K02874]
- rplO (LAC65_14510): 50S ribosomal protein L15 [K02876]
- rplP (LAC65_14570): 50S ribosomal protein L16 [K02878]
- rplQ (LAC65_14475): 50S ribosomal protein L17 [K02879]
- rplR (LAC65_14525): 50S ribosomal protein L18 [K02881]
- rplS (LAC65_12370): 50S ribosomal protein L19 [K02884]
- rplT (LAC65_06720): 50S ribosomal protein L20 [K02887]
- rplU (LAC65_01670): 50S ribosomal protein L21 [K02888]
- rplV (LAC65_14580): 50S ribosomal protein L22 [K02890]
- rplW (LAC65_14595): 50S ribosomal protein L23 [K02892]
- rplX (LAC65_14550): 50S ribosomal protein L24 [K02895]
- rplY (LAC65_10335): 50S ribosomal protein L25 [K02897]
- rpmA (LAC65_01675): 50S ribosomal protein L27 [K02899]
- rpmB (LAC65_15670): 50S ribosomal protein L28 [K02902]
- rpmC (LAC65_14565): 50S ribosomal protein L29 [K02904]
- rpmD (LAC65_14515): 50S ribosomal protein L30 [K02907]
- LAC65_03955: type
- rpmE (LAC65_15415): 50S ribosomal protein L31 [K02909]
- rpmF (LAC65_06115): 50S ribosomal protein L32 [K02911]
- rpmG (LAC65_15665): 50S ribosomal protein L33 [K02913]
- rpmH (LAC65_16115): 50S ribosomal protein L34 [K02914]
- rpmI (LAC65_06715): 50S ribosomal protein L35 [K02916]
- ykgO (LAC65_03950): type [K02919]
- rpmJ (LAC65_14500): 50S ribosomal protein L36 [K02919]
